Organism: Streptomyces sviceus ATCC 29083. Proteins placed by automatic annotation (unreviewed entries).

Member: N-acetylmuramic acid 6-phosphate etherase (EC 4.2.1.126). Genes: murQ (SSEG_00272, B5HLI7)
  N-acetyl-D-muramate 6-phosphate + H2O = N-acetyl-D-glucosamine 6-phosphate + (R)-lactate [RHEA:26410]

Pathway: N-acetylmuramate degradation (amino-sugar metabolism) in Streptomyces sviceus ATCC 29083.
